Organism: Rattus norvegicus (translated from human by orthology)
Evidence: text mining, prediction, high-throughput screens or automatic expansion of pathway diagrams; not curated as such by hand

Text-mined or predicted regulation:
- Transcription factors without a cited paper, each regulates transcription of [this gene product]: A0A8I5ZJF5, A6HRJ3, Mynn, Smad1, Snapc4, Srebf2, Thap1, Zbtb7a [ReMap, DoRothEA confidence D]; Bdp1, Ep300, Polr3a, Tbp [ENCODE-proximal]; Egr1, Esr1, Tfap2c [PAZAR, DoRothEA confidence D]; Maz [ARACNe-GTEx, ReMap, DoRothEA confidence C]

Target: Med16
Identifier: D3ZHA9